Underwater shoot and internode elongation

Organism: Cannabis sativa subsp. indica
Source: Plant Reactome R-CSK-9030908; GO: response to water (GO:0009415)

Inferred computationally, by protein orthology, from the curated rice pathway; names of forms and residue numbers follow that pathway's proteins.

Parent pathway: Response to submergence

Steps (the source gives no order):

1. Binding of IPA1 and TBA1
Inputs: Homologues of IPA1 (SPL14)
Outputs: TB1:IPA1 (SPL14)
Compartment: nucleoplasm
Where:
  Homologues of IPA1 (SPL14) = any of PK03565.1, PK18312.1, PK17790.1
  TB1:IPA1 (SPL14) = complex of Homologues of IPA1 (SPL14)

2. Binding of SUB1C and SAB22
Inputs: Homologues of SUB1C + Homologues of SAB22
Outputs: SUB1C:SAB22
Compartment: nucleoplasm
Where:
  Homologues of SUB1C = any of PK29340.1, PK15612.1, PK06804.1, PK16069.1, PK01156.1
  Homologues of SAB22 = any of PK10116.1, PK15417.1, PK21189.1
  SUB1C:SAB22 = complex of Homologues of SUB1C, Homologues of SAB22

Members (11): PK01156.1, PK03565.1, PK06804.1, PK10116.1, PK15417.1, PK15612.1, PK16069.1, PK17790.1, PK18312.1, PK21189.1, PK29340.1